Protoporphyrin-IX biosynthesis in Kroppenstedtia eburnea

Class: Porphyrin-containing compound metabolism. Proteins placed by automatic annotation (unreviewed entries).

Sub-pathway: 5-aminolevulinate from L-glutamyl-tRNA(Glu)
Step 1 of 2: glutamyl-tRNA reductase (EC 1.2.1.70). Genes: hemA (SAMN05421790_105149, A0A1N7M240)
  (S)-4-amino-5-oxopentanoate + tRNA(Glu) + NADP(+) = L-glutamyl-tRNA(Glu) + NADPH + H(+) [RHEA:12344]
Step 2 of 2: glutamate-1-semialdehyde 2,1-aminomutase (EC 5.4.3.8). Genes: hemL (SAMN05421790_105155, A0A1N7M2G7), hemL (SAMN05421790_12216, A0A1N7Q9R3)
  (S)-4-amino-5-oxopentanoate = 5-aminolevulinate [RHEA:14265]

Sub-pathway: coproporphyrinogen-III from 5-aminolevulinate
Step 1 of 4: porphobilinogen synthase (EC 4.2.1.24). Genes: SAMN05421790_105153 (A0A1N7M2A7)
  2 5-aminolevulinate = porphobilinogen + 2 H2O + H(+) [RHEA:24064]
Step 4 of 4: uroporphyrinogen decarboxylase (EC 4.1.1.37). Genes: hemE (SAMN05421790_101265, A0A1N7IR71)
  uroporphyrinogen III + 4 H(+) = coproporphyrinogen III + 4 CO2 [RHEA:19865]
